L-valine degradation in Methylobacterium planeticum

Class: Amino-acid degradation. Proteins placed by automatic annotation (unreviewed entries).

Member: 3-hydroxyisobutyrate dehydrogenase (EC 1.1.1.31). Genes: mmsB (F6X51_19095, A0A6N6MP26), mmsB (F6X51_10880, A0A6N6MVE2)
  3-hydroxy-2-methylpropanoate + NAD(+) = 2-methyl-3-oxopropanoate + NADH + H(+) [RHEA:17681]
